A KEGG organism pathway
Organism: Neisseria arctica (Prokaryotes > Bacteria > Betaproteobacteria > Neisseria)
Projected from a reference pathway through KEGG orthologs, so not all of it need apply to this organism.

## Reaction sequence 1
Step 1: beta-D-Glucose 6-phosphate => D-Glucono-1,5-lactone 6-phosphate. beta-D-Glucose 6-phosphate + NADP+ <=> D-Glucono-1,5-lactone 6-phosphate + NADPH + H+ (R02736, EC 1.1.1.363, 1.1.1.49). Catalysed by glucose-6-phosphate 1-dehydrogenase: zwf (LVJ86_09085). Alternatively: beta-D-Glucose 6-phosphate + NAD+ <=> D-Glucono-1,5-lactone 6-phosphate + NADH + H+ (R10907, EC 1.1.1.363). Catalysed by glucose-6-phosphate 1-dehydrogenase: zwf.
Step 2: D-Glucono-1,5-lactone 6-phosphate => 6-Phospho-D-gluconate. D-Glucono-1,5-lactone 6-phosphate + H2O <=> 6-Phospho-D-gluconate (R02035, EC 3.1.1.31). Catalysed by 6-phosphogluconolactonase: pgl (LVJ86_09090).
Step 3: 6-Phospho-D-gluconate => D-Ribulose 5-phosphate. 6-Phospho-D-gluconate + NADP+ <=> D-Ribulose 5-phosphate + CO2 + NADPH + H+ (R01528, EC 1.1.1.44). Catalysed by 6-phosphogluconate dehydrogenase: gnd (LVJ86_11010). Alternatively: 6-Phospho-D-gluconate + NAD+ <=> D-Ribulose 5-phosphate + CO2 + NADH + H+ (R10221, EC 1.1.1.343). Catalysed by 6-phosphogluconate dehydrogenase: gnd.
Step 4: D-Ribulose 5-phosphate <=> D-Xylulose 5-phosphate (R01529, EC 5.1.3.1). Catalysed by ribulose-phosphate 3-epimerase: rpe (LVJ86_04125).
Step 5: From the product of step 3: D-Ribulose 5-phosphate <=> D-Ribose 5-phosphate. D-Ribose 5-phosphate <=> D-Ribulose 5-phosphate (R01056, EC 5.3.1.6). Catalysed by ribose 5-phosphate isomerase A: rpiA (LVJ86_02920).
Step 6: D-Ribose 5-phosphate + D-Xylulose 5-phosphate <=> Sedoheptulose 7-phosphate + D-Glyceraldehyde 3-phosphate. Sedoheptulose 7-phosphate + D-Glyceraldehyde 3-phosphate <=> D-Ribose 5-phosphate + D-Xylulose 5-phosphate (R01641, EC 2.2.1.1). Catalysed by transketolase: tkt (LVJ86_08270).
Step 7: Sedoheptulose 7-phosphate + D-Glyceraldehyde 3-phosphate <=> D-Erythrose 4-phosphate + D-Fructose 6-phosphate (R08575, EC 2.2.1.2). Catalysed by transaldolase: tal (LVJ86_01740).
Step 8: D-Erythrose 4-phosphate + D-Xylulose 5-phosphate <=> D-Fructose 6-phosphate + D-Glyceraldehyde 3-phosphate. D-Fructose 6-phosphate + D-Glyceraldehyde 3-phosphate <=> D-Erythrose 4-phosphate + D-Xylulose 5-phosphate (R01067, EC 2.2.1.1). Catalysed by transketolase: tkt.
Step 9: D-Fructose 6-phosphate <=> alpha-D-Glucose 6-phosphate. alpha-D-Glucose 6-phosphate <=> D-Fructose 6-phosphate (R13199, EC 5.3.1.9). Catalysed by glucose-6-phosphate isomerase: pgi (LVJ86_09105), pgi (LVJ86_10760).
Step 10: alpha-D-Glucose 6-phosphate <=> beta-D-Glucose 6-phosphate (R02739, EC 5.3.1.9). Catalysed by glucose-6-phosphate isomerase: pgi.

## Reaction sequence 2
Step 1: beta-D-Glucose 6-phosphate => D-Glucono-1,5-lactone 6-phosphate. Reaction R02736 (zwf), as in step 1 of reaction sequence 1.
Step 2: D-Glucono-1,5-lactone 6-phosphate => 6-Phospho-D-gluconate. Reaction R02035 (pgl), as in step 2 of reaction sequence 1.
Step 3: 6-Phospho-D-gluconate => 2-Dehydro-3-deoxy-6-phospho-D-gluconate. 6-Phospho-D-gluconate <=> 2-Dehydro-3-deoxy-6-phospho-D-gluconate + H2O (R02036, EC 4.2.1.12). Catalysed by phosphogluconate dehydratase: edd (LVJ86_09080).
Step 4: 2-Dehydro-3-deoxy-6-phospho-D-gluconate <=> D-Glyceraldehyde 3-phosphate + Pyruvate (R05605, EC 4.1.2.14). Catalysed by 2-dehydro-3-deoxyphosphogluconate aldolase / (4S)-4-hydroxy-2-oxoglutarate aldolase: LVJ86_09075.

## Further reactions
D-Fructose 1,6-bisphosphate <=> D-Glyceraldehyde 3-phosphate. D-Fructose 1,6-bisphosphate <=> Glycerone phosphate + D-Glyceraldehyde 3-phosphate (R01068, EC 4.1.2.13). Catalysed by fructose-bisphosphate aldolase, class II: fba (LVJ86_09690).
D-Ribose 5-phosphate <=> 5-Phospho-alpha-D-ribose 1-diphosphate. ATP + D-Ribose 5-phosphate <=> AMP + 5-Phospho-alpha-D-ribose 1-diphosphate (R01049, EC 2.7.6.1). Catalysed by ribose-phosphate pyrophosphokinase: LVJ86_08200.
D-Fructose 1,6-bisphosphate => D-Fructose 6-phosphate. D-Fructose 1,6-bisphosphate + H2O <=> D-Fructose 6-phosphate + Orthophosphate (R00762, EC 3.1.3.11). Catalysed by fructose-1,6-bisphosphatase I: LVJ86_04665.
alpha-D-Glucose 6-phosphate <=> beta-D-Fructose 6-phosphate (R02740, EC 5.3.1.9). Catalysed by glucose-6-phosphate isomerase: pgi.
D-Gluconic acid => 6-Phospho-D-gluconate. ATP + D-Gluconic acid <=> ADP + 6-Phospho-D-gluconate (R01737, EC 2.7.1.12). Catalysed by gluconokinase: LVJ86_10570.
D-Ribose <=> D-Ribose 5-phosphate. ATP + D-Ribose <=> ADP + D-Ribose 5-phosphate (R01051, EC 2.7.1.15). Catalysed by ribokinase: rbsK (LVJ86_03975).
alpha-D-Ribose 1-phosphate <=> D-Ribose 5-phosphate (R01057, EC 5.4.2.2). Catalysed by phosphomannomutase / phosphoglucomutase: LVJ86_03570.
Deoxyribose <=> 2-Deoxy-D-ribose 5-phosphate. 2-Deoxy-D-ribose 5-phosphate + ADP <=> Deoxyribose + ATP (R02750, EC 2.7.1.15). Catalysed by ribokinase: rbsK.

Name of this pathway: Pentose phosphate pathway - Neisseria arctica
KEGG pathway naw00030
Class: Metabolism > Carbohydrate metabolism

The pentose phosphate pathway is a process of glucose turnover that produces NADPH as reducing equivalents and pentoses as essential parts of nucleotides. There are two different phases in the pathway. One is irreversible oxidative phase in which glucose-6P is converted to ribulose-5P by oxidative decarboxylation, and NADPH is generated. The other is reversible non-oxidative phase in which phosphorylated sugars are interconverted to generate xylulose-5P, ribulose-5P, and ribose-5P. Phosphoribosyl pyrophosphate (PRPP) formed from ribose-5P is an activated compound used in the biosynthesis of histidine and purine/pyrimidine nucleotides. This pathway map also shows the Entner-Doudoroff pathway where 6-P-gluconate is dehydrated and then cleaved into pyruvate and glyceraldehyde-3P.

## Modules complete in this genome
Pentose phosphate pathway (Pentose phosphate cycle) (M00004)
PRPP biosynthesis, ribose-5P => PRPP (M00005)
Pentose phosphate pathway, oxidative phase, glucose-6P => ribulose-5P (M00006)
Pentose phosphate pathway, non-oxidative phase, fructose-6P => ribose-5P (M00007)
Entner-Doudoroff pathway, glucose-6P => glyceraldehyde-3P + pyruvate (M00008)
